D-alanine biosynthesis in Catenovulum maritimum

Class: Amino-acid biosynthesis. Proteins placed by automatic annotation (unreviewed entries).

Sub-pathway: D-alanine from L-alanine
Step 1 of 1: alanine racemase (EC 5.1.1.1). Genes: alr (XM47_09110, A0A0J8GW49)
  L-alanine = D-alanine [RHEA:20249]
